Oxidative phosphorylation in Malurus cyaneus samueli

Class: Energy metabolism. Proteins placed by automatic annotation (unreviewed entries).

Other members. Genes: ENSMCSG00000003278.1 (A0A8C5TBF5), ENSMCSG00000003374.1 (A0A8C5TCU3), ENSMCSG00000006554.1 (A0A8C5TMN2), ENSMCSG00000008744.1 (A0A8C5TSD9), ENSMCSG00000010023.1 (A0A8C5U2B9), ENSMCSG00000015306.1 (A0A8C5UL17)
